Pathway: Mismatch repair - Desulfocapsa sulfexigens
KEGG pathway dsf03430
Organism: Desulfocapsa sulfexigens (Prokaryotes > Bacteria > Thermodesulfobacteriota > Desulfocapsa)
The steps and any description are KEGG's general ones. This genome's genes are matched to them by orthology.
Class: Genetic Information Processing > Replication and repair

[Genes]
  UWK_01711: DNA mismatch repair protein MutS [K03555]
  UWK_00040: DNA mismatch repair protein MutL [K03572]
  UWK_03453: DNA/RNA helicase, superfamily I [K03657; EC 5.6.2.4]
  UWK_00156: exonuclease I [K01141; EC 3.1.11.1]
  UWK_02935: Exodeoxyribonuclease VII large subunit [K03601; EC 3.1.11.6]
  UWK_02516: Exodeoxyribonuclease VII small subunit [K03602; EC 3.1.11.6]
  UWK_02882: single-stranded-DNA-specific exonuclease RecJ [K07462; EC 3.1.-.-]
  UWK_02825: single stranded DNA-binding protein [K03111]
  UWK_02522: DNA-directed DNA polymerase III PolC [K02337; EC 2.7.7.7]
  UWK_01088: DNA polymerase III, beta subunit [K02338; EC 2.7.7.7]
  UWK_03336: DNA polymerase III, subunit gamma/tau [K02343; EC 2.7.7.7]
  UWK_00485: DNA polymerase III, delta subunit [K02340; EC 2.7.7.7]
  UWK_01617: DNA polymerase III, delta prime subunit [K02341; EC 2.7.7.7]
  UWK_01697: exonuclease, DNA polymerase III, epsilon subunit family [K02342; EC 2.7.7.7]
  UWK_00424: DNA ligase, NAD-dependent [K01972; EC 6.5.1.2]
